MapMan bin: Cell cycle organisation > cell cycle control > cyclin-dependent regulation > cyclin activities > cyclin (CYL1)
Species: Beta vulgaris
Database: MapMan bin assignment (PLAZA 5.0)
Identifier: 13.1.1.1.10
Parent bin: Cell cycle organisation > cell cycle control > cyclin-dependent regulation > cyclin activities

Genes assigned to this bin (2):
- EL10Ac9g22324
- EL10Ac6g15724
